Tricarboxylic acid cycle in Pseudoluteimonas lycopersici

Class: Carbohydrate metabolism. Proteins placed by automatic annotation (unreviewed entries).

Sub-pathway: isocitrate from oxaloacetate
Step 1 of 2: citrate synthase (unknown stereospecificity) (EC 2.3.3.16); citrate (Si)-synthase (EC 2.3.3.1). Genes: FNZ56_05310 (A0A516V4C2)
  oxaloacetate + acetyl-CoA + H2O = citrate + CoA + H(+) [RHEA:16845]
Step 1 of 2: citrate synthase (unknown stereospecificity) (EC 2.3.3.16); citrate (Si)-synthase (EC 2.3.3.1); 2-methylcitrate synthase (EC 2.3.3.5). Genes: prpC (FNZ56_00190, A0A516V1L7)
  oxaloacetate + acetyl-CoA + H2O = citrate + CoA + H(+) [RHEA:16845]
  propanoyl-CoA + oxaloacetate + H2O = (2S,3S)-2-methylcitrate + CoA + H(+) [RHEA:23780]
Step 2 of 2: aconitate hydratase (EC 4.2.1.3). Genes: acnA (FNZ56_02800, A0A516V2X3)
  citrate = D-threo-isocitrate [RHEA:10336]

Sub-pathway: succinate from succinyl-CoA (ligase route)
Step 1 of 1: succinate--CoA ligase (ADP-forming) (EC 6.2.1.5); succinate--CoA ligase (GDP-forming) (EC 6.2.1.4). Genes: sucD (FNZ56_11875, A0A516V7M5), sucC (FNZ56_11870, A0A516V7M6)
  succinate + ATP + CoA = succinyl-CoA + ADP + phosphate [RHEA:17661]
  GTP + succinate + CoA = succinyl-CoA + GDP + phosphate [RHEA:22120]

Sub-pathway: fumarate from succinate (eukaryal route)
Step 1 of 1: succinate dehydrogenase (EC 1.3.5.1). Genes: FNZ56_03505 (A0A516V397)
  a quinone + succinate = fumarate + a quinol [RHEA:40523]

Sub-pathway: (S)-malate from fumarate
Step 1 of 1: fumarate hydratase (EC 4.2.1.2). Genes: fumC (FNZ56_02390, A0A516V2Q6)
  (S)-malate = fumarate + H2O [RHEA:12460]

Not placed at a step:
Other members. Genes: sdhD (FNZ56_03510, A0A516V388)
